A KEGG organism pathway
Organism: Aliarcobacter cibarius (Prokaryotes > Bacteria > Campylobacterota > Aliarcobacter)
Projected from a reference pathway through KEGG orthologs, so not all of it need apply to this organism.

## Interactions and regulation (reference wiring, genes placed by orthology)
* Sulfate/Thiosulfate is linked to the complex of cysA + cysW + cysT (relation type not given).
* Orthophosphate is linked to the complex of pstB/ACBT_0889 [pstB] + pstA/ACBT_0890 [pstA] + pstC/ACBT_0891 [pstC] + pstS/ACBT_0892 [pstS] (relation type not given).
* Tungstate is linked to the complex of tupC + tupB + tupA (relation type not given).
* Alkanesulfonate is linked to the complex of ACBT_0242 [ssuB]/ACBT_0237 [ssuB] + ACBT_0243 [ssuC]/ACBT_0236 [ssuC] + ACBT_0240 [ssuA]/ACBT_0245 [ssuA]/ACBT_0238 [ssuA] (relation type not given).
* Fe3+ is linked to the complex of ACBT_0519 [afuC] + ACBT_0520 [afuB] + ACBT_0521 [afuA] (relation type not given).
* Molybdate is linked to the complex of modC + modB + modA (relation type not given).
* Lipoprotein is linked to ACBT_0967 [lolD] (relation type not given).
* Lipopolysaccharide is linked to the complex of lptB + lptG + lptF (relation type not given).
* Phospholipid is linked to the complex of mlaF + mlaE + mlaC + mlaD (relation type not given).
* Zinc cation is linked to the complex of znuC/ACBT_0923 [znuC] + znuB/ACBT_0924 [znuB] + znuA/ACBT_1585 [znuA]/ACBT_1793 [znuA] (relation type not given).
* AI-2/D-Ribose/D-Xylose is linked to ACBT_1629 [rbsB] (relation type not given).
* Cobalt ion is linked to the complex of cbiQ + cbiM + cbiO (relation type not given).
* Nickel is linked to the complex of cbiQ + cbiM + cbiO + ACBT_1246 [cbiK] (relation type not given).

## Genes
* cysT (ACBT_2315): sulfate ABC transporter CysATW, permease protein CysT [K02046]
* cysW (ACBT_2316): sulfate ABC transporter CysATW, permease protein CysW [K02047]
* cysA (ACBT_2317): sulfate ABC transporter CysATW, ATP-binding protein CysA [K02045; EC 7.3.2.3]
* tupA (ACBT_0997): tungsten ABC transporter TupABC, periplasmic tungstate-binding protein [K05772]
* tupB (ACBT_0998): tungsten ABC transporter TupABC, permease protein [K05773]
* tupC (ACBT_0999): tungsten ABC transporter TupABC, ATP-binding protein [K06857; EC 7.3.2.6]
* ACBT_0240: aliphatic sulfonate ABC transporter, periplasmic substrate-binding protein [K15553]
* ACBT_0245: aliphatic sulfonate ABC transporter, periplasmic substrate-binding protein [K15553]
* ACBT_0238: nitrate/sulfonate/bicarbonate ABC transporter, periplasmic substrate-binding protein [K15553]
* ACBT_0243: aliphatic sulfonate ABC transporter, permease protein [K15554]
* ACBT_0236: nitrate/sulfonate/bicarbonate ABC transporter, permease protein [K15554]
* ACBT_0242: nitrate/sulfonate/bicarbonate ABC transporter, ATP-binding protein [K15555; EC 7.6.2.14]
* ACBT_0237: nitrate/sulfonate/bicarbonate ABC transporter, ATP-binding protein [K15555; EC 7.6.2.14]
* modA (ACBT_0107): molybdenum ABC transporter ModABC, periplasmic molybdate-binding protein [K02020]
* modB (ACBT_0010): molybdenum ABC transporter ModABC, permease protein [K02018]
* modC (ACBT_0009): molybdenum ABC transporter ModABC, ATP-binding protein [K02017; EC 7.3.2.5]
* ACBT_0521: iron(III)/spermidine/putrescine ABC transporter, periplasmic substrate-binding protein [K02012]
* ACBT_0520: iron(III)/spermidine/putrescine ABC transporter, permease protein [K02011]
* ACBT_0519: iron(III)/spermidine/putrescine ABC transporter, ATP-binding protein [K02010; EC 7.2.2.7]
* mlaC (ACBT_1077): lipid asymmetry ABC transporter MlaABCDEF, periplasmic component MlaC [K07323]
* mlaD (ACBT_2113): lipid asymmetry ABC transporter MlaABCDEF, periplasmic component MlaD [K02067]
* mlaE (ACBT_2115): lipid asymmetry ABC transporter MlaABCDEF, permease component MlaE [K02066]
* mlaF (ACBT_2114): lipid asymmetry ABC transporter MlaABCDEF, ATPase component MlaF [K02065]
* ACBT_1629: ABC transporter, periplasmic substrate-binding protein [K10439]
* ACBT_0892: phosphate ABC transporter, periplasmic phosphate-binding protein [K02040]
* pstS (ACBT_2095): phosphate ABC transporter, periplasmic phosphate-binding protein [K02040]
* ACBT_0891: phosphate ABC transporter, permease protein [K02037]
* pstC (ACBT_2097): phosphate ABC transporter, permease protein [K02037]
* pstA (ACBT_2098): phosphate ABC transporter, permease protein (DUF3333 domain) [K02038]
* ACBT_0890: phosphate ABC transporter, permease protein [K02038]
* ACBT_0889: phosphate ABC transporter, ATP-binding protein [K02036; EC 7.3.2.1]
* pstB (ACBT_2099): phosphate ABC transporter, ATP-binding protein [K02036; EC 7.3.2.1]
* ACBT_1585: periplasmic substrate-binding protein [K09815]
* ACBT_1793: metal ion ABC transporter, periplasmic metal-binding protein [K09815]
* znuA (ACBT_2243): zinc ABC transporter, periplasmic substrate-binding protein [K09815]
* ACBT_0924: metal ion ABC transporter, membrane protein [K09816]
* znuB (ACBT_2245): zinc ABC transporter, integral membrane protein [K09816]
* ACBT_0923: metal ion ABC transporter, ATP-binding protein [K09817; EC 7.2.2.20]
* znuC (ACBT_2244): zinc ABC transporter, ATP-binding protein [K09817; EC 7.2.2.20]
* cbiM (ACBT_1245): cobalt/nickel ECF transporter CbiMNQO, S component CbiM [K02007]
* cbiQ (ACBT_1243): cobalt/nickel ECF transporter CbiMNQO, T component CbiQ [K02008]
* cbiO (ACBT_1242): cobalt/nickel ECF transporter CbiMNQO, [K02006]
* ACBT_1246: DUF4198 domain-containing protein [K10094]
* cbiN (ACBT_1244): cobalt/nickel ECF transporter CbiMNQO, S component CbiN [K16915]
* ACBT_0967: ABC transporter, ATP-binding protein, FtsE/LolD family [K09810; EC 7.6.2.-]
* lptF (ACBT_0389): lipooligosaccharide transport system, ABC transporter permease component LptF [K07091]
* lptG (ACBT_1670): lipooligosaccharide transport system, ABC transporter permease component LptG [K11720]
* lptB (ACBT_1231): lipooligosaccharide transport system, ABC transporter ATP-binding component LptB [K06861; EC 7.5.2.5]
* ftsX (ACBT_1091): cell division protein FtsX [K09811]
* ftsE (ACBT_1092): cell division ATP-binding protein FtsE [K09812]
* msbA (ACBT_1561): lipid [K11085; EC 7.5.2.6]
* ACBT_1388: type I secretion system ATPase/permease, LssB family [K12541]
* ACBT_2053: type I secretion system ATPase/permease, LssB family [K12541]

Name of this pathway: ABC transporters - Aliarcobacter cibarius
KEGG pathway acib02010
Class: Environmental Information Processing > Membrane transport

The ATP-binding cassette (ABC) transporters form one of the largest known protein families, and are widespread in bacteria, archaea, and eukaryotes. They couple ATP hydrolysis to active transport of a wide variety of substrates such as ions, sugars, lipids, sterols, peptides, proteins, and drugs. The structure of a prokaryotic ABC transporter usually consists of three components; typically two integral membrane proteins each having six transmembrane segments, two peripheral proteins that bind and hydrolyze ATP, and a periplasmic (or lipoprotein) substrate-binding protein. Many of the genes for the three components form operons as in fact observed in many bacterial and archaeal genomes. On the other hand, in a typical eukaryotic ABC transporter, the membrane spanning protein and the ATP-binding protein are fused, forming a multi-domain protein with the membrane-spanning domain (MSD) and the nucleotide-binding domain (NBD).
